NAD(+) biosynthesis in Neorickettsia helminthoeca str. Oregon

Class: Cofactor biosynthesis. Proteins placed by automatic annotation (unreviewed entries).

Sub-pathway: deamido-NAD(+) from nicotinate D-ribonucleotide
Step 1 of 1: nicotinate-nucleotide adenylyltransferase (EC 2.7.7.18). Genes: NHE_0675 (X5H4J5)
  nicotinate beta-D-ribonucleotide + ATP + H(+) = deamido-NAD(+) + diphosphate [RHEA:22860]

Sub-pathway: NAD(+) from deamido-NAD(+) (ammonia route)
Step 1 of 1: NAD(+) synthase (EC 6.3.1.5). Genes: nadE (NHE_0093, X5H317)
  deamido-NAD(+) + NH4(+) + ATP = AMP + diphosphate + NAD(+) + H(+) [RHEA:21188]

Not placed at a step:
Other members. Genes: NHE_0002 (X5HIU2), nadC (NHE_0109, X5HJ44), NHE_0003 (X5HKW9)
